Organism: Micromonas commoda
Source: MapMan bin assignment (PLAZA 5.0)

Genes assigned to this bin (1):
- MCO16G226

MapMan bin: Protein biosynthesis > translation initiation > Pre-Initiation Complex (PIC) module > eIF3 mRNA-to-PIC binding complex > component eIF3m
Identifier: 17.4.1.3.13
Parent bin: Protein biosynthesis > translation initiation > Pre-Initiation Complex (PIC) module > eIF3 mRNA-to-PIC binding complex
